Path2Models BMID000000141350: Biosynthesis of type II polyketide products
Organism: Serratia sp. AS12
2 reactions and 3 genes.
The model assigns no subsystems; reactions are grouped by the KEGG pathway of their KEGG reaction, so a group may be only a fragment of its pathway. Arrows are two-way because the pipeline did not curate directions.

1. 4-keto-anhydrotetracycline:FADH2 oxidoreductase (7-halogenating), EC 1.14.14.-
   2 H2O + FAD + 4-Dedimethylamine-4-oxo-anhydro-7-Cl-tetracycline <=> H(+) + FADH2 + dioxygen + Cl(-) + 4-Dedimethylamino-4-oxo-anhydrotetracycline  (intracellular)
   Genes: SerAS12_4267

2. FMNH2:NAD+ oxidoreductase, EC 1.5.1.-, 1.5.1.29, 1.5.1.39, 1.5.1.41, 1.5.1.42
   2 H(+) + NADH(2-) + flavin mononucleotide <=> FMNH2 + NAD(+)  (intracellular)
   Genes: SerAS12_0215 or SerAS12_1711

Genes: SerAS12_4267, SerAS12_0215, SerAS12_1711